Protein modification > targeting peptide maturation > endomembrane system > SPC endoplasmic signal peptidase complex > catalytic component SEC11
Actinidia chinensis, MapMan bin assignment (PLAZA 5.0)

Identifier: 18.11.1.1.1
Parent bin: Protein modification > targeting peptide maturation > endomembrane system > SPC endoplasmic signal peptidase complex

Genes assigned to this bin (7):
- Actinidia15784
- Actinidia21994
- Actinidia26395
- Actinidia26781
- Actinidia35393
- Actinidia37159
- Actinidia40465
